Pathway: Bacterial secretion system - Pimelobacter simplex
KEGG pathway psim03070
Organism: Pimelobacter simplex (Prokaryotes > Bacteria > Actinomycetota > Pimelobacter)
The steps and any description are KEGG's general ones. This genome's genes are matched to them by orthology.
Class: Environmental Information Processing > Membrane transport

Gram-negative bacteria secrete a wide range of proteins whose functions include biogenesis of organelles, such as pilli and flagella, nutrient acquisition, virulence, and efflux of drugs and other toxins. Six distinct secretion systems have been shown to mediate protein export through the inner and outer membranes of Gram-negative bacteria. These pathways are highly conserved throughout the Gram-negative bacterial species. In Gram-positive bacteria, secreted proteins are commonly translocated across the single membrane by the Sec pathway or the two-arginine (Tat) pathway.

Genes:
- KR76_08650: preprotein translocase subunit SecA [K03070; EC 7.4.2.8]
- KR76_14835: preprotein translocase subunit SecD [K03072]
- KR76_04490: preprotein translocase subunit SecE [K03073]
- KR76_14830: preprotein translocase subunit SecF [K03074]
- KR76_14055: preprotein translocase subunit SecG [K03075]
- KR76_21185: preprotein translocase subunit SecY [K03076]
- KR76_18275: signal recognition particle subunit SRP54 [K03106; EC 3.6.5.4]
- KR76_18320: fused signal recognition particle receptor [K03110]
- KR76_13440: sec-independent protein translocase protein TatA [K03116]
- KR76_08675: sec-independent protein translocase protein TatB [K03117]
- KR76_13445: sec-independent protein translocase protein TatC [K03118]
- KR76_14840: preprotein translocase subunit YajC [K03210]
- KR76_00855: YidC/Oxa1 family membrane protein insertase [K03217]
- KR76_27650: YidC/Oxa1 family membrane protein insertase [K03217]
